Organism: Geotrypetes seraphini. Proteins placed by automatic annotation (unreviewed entries).

Sub-pathway: GDP-L-fucose from GDP-alpha-D-mannose
Step 1 of 2: GDP-mannose 4,6-dehydratase (EC 4.2.1.47). Genes: GMDS (A0A6P8Q653)
  GDP-alpha-D-mannose = GDP-4-dehydro-alpha-D-rhamnose + H2O [RHEA:23820]

Not placed at a step:
Other members. Genes: GFUS (A0A6P8PP60), TSTA3 (A0A6P8Q4N7)

Pathway: GDP-L-fucose biosynthesis via de novo pathway (nucleotide-sugar biosynthesis) in Geotrypetes seraphini.
